Organism: Quercus lobata
Source: MapMan bin assignment (PLAZA 5.0)

Genes assigned to this bin (1):
- LOC115959232 (30S ribosomal protein)

MapMan bin: Protein biosynthesis > organelle machinery > plastidial ribosome > plastidial ribosome-associated proteins > hibernation-promoting factor (PSRP1)
Identifier: 17.7.2.3.1
Parent bin: Protein biosynthesis > organelle machinery > plastidial ribosome > plastidial ribosome-associated proteins
